# DNAJC10
Organism: Homo sapiens
Evidence: text mining, prediction, high-throughput screens or automatic expansion of pathway diagrams; not curated as such by hand
Identifier: Q8IXB1
Protein name: Endoplasmic reticulum disulfide reductase DNAJC10

Text-mined or predicted regulation:
- Transcription factors without a cited paper, each regulates transcription of DNAJC10: CEBPA, CTCF, EGR1, ESR1, ETS1, FOS, FOXA1, FOXP1, GATA2, GATA3, STAT1, TFAP2C [PAZAR, DoRothEA confidence D]; HOXA9 [ReMap, DoRothEA confidence D]